AGORA2 Vagococcus fluvialis DSM 5731: Nucleotide salvage pathway
Organism: Vagococcus fluvialis DSM 5731
4 reactions and 5 genes.

1. Adenine Phosphoribosyltransferase (ADPT), EC 2.4.2.7, 2.4.2.8
   Adenine + 5-Phospho-alpha-D-ribose 1-diphosphate => AMP + Diphosphate  (cytosol)
   Genes: DFR54_RS11815 or DFR54_RS00070
   Rhea 16612; KEGG R00190; MetaNetX MNXR95482

2. Guanine Phosphoribosyltransferase (GUAPRT), EC 2.4.2.22, 2.4.2.7, 2.4.2.8
   Guanine + 5-Phospho-alpha-D-ribose 1-diphosphate => GMP + Diphosphate  (cytosol)
   Genes: hpt [DFR54_RS12870]
   Rhea 25427; KEGG R01229; MetaNetX MNXR100409

3. Hypoxanthine Phosphoribosyltransferase (Hypoxanthine) (HXPRT), EC 2.4.2.8
   Hypoxanthine + 5-Phospho-alpha-D-ribose 1-diphosphate => IMP + Diphosphate  (cytosol)
   Genes: hpt [DFR54_RS12870]
   Rhea 17976; KEGG R01132; MetaNetX MNXR100752

4. uracil phosphoribosyltransferase (UPPRT), EC 2.4.2.9
   5-Phospho-alpha-D-ribose 1-diphosphate + uracil => Diphosphate + UMP  (cytosol)
   Genes: pyrR [DFR54_RS10545] and (pyrR [DFR54_RS10545] or upp [DFR54_RS11180])
   KEGG R00966; MetaNetX MNXR105142